Histidine metabolism - Pectobacterium actinidiae
KEGG pathway pacb00340
Organism: Pectobacterium actinidiae (Prokaryotes > Bacteria > Enterobacteria > Pectobacterium)
Derived from the reference map by orthology, which does not show that the pathway is active here.
Class: Metabolism > Amino acid metabolism

## Histidine biosynthesis, PRPP => histidine (module M00026, complete in this genome)
1) 5-Phospho-alpha-D-ribose 1-diphosphate <=> 1-(5-Phospho-D-ribosyl)-ATP. 1-(5-Phospho-D-ribosyl)-ATP + Diphosphate <=> ATP + 5-Phospho-alpha-D-ribose 1-diphosphate (R01071, EC 2.4.2.17). Catalysed by ATP phosphoribosyltransferase: hisG (M9782_11255).
2) 1-(5-Phospho-D-ribosyl)-ATP => Phosphoribosyl-AMP. 1-(5-Phospho-D-ribosyl)-ATP + H2O <=> Phosphoribosyl-AMP + Diphosphate (R04035, EC 3.6.1.31). Catalysed by phosphoribosyl-AMP cyclohydrolase / phosphoribosyl-ATP pyrophosphohydrolase: hisIE (M9782_11220).
3) Phosphoribosyl-AMP => 5-(5-Phospho-D-ribosylaminoformimino)-1-(5-phosphoribosyl)-imidazole-4-carboxamide. Phosphoribosyl-AMP + H2O <=> 5-(5-Phospho-D-ribosylaminoformimino)-1-(5-phosphoribosyl)-imidazole-4-carboxamide (R04037, EC 3.5.4.19). Catalysed by phosphoribosyl-AMP cyclohydrolase / phosphoribosyl-ATP pyrophosphohydrolase: hisIE.
4) 5-(5-Phospho-D-ribosylaminoformimino)-1-(5-phosphoribosyl)-imidazole-4-carboxamide <=> N-(5'-Phospho-D-1'-ribulosylformimino)-5-amino-1-(5''-phospho-D-ribosyl)-4-imidazolecarboxamide (R04640, EC 5.3.1.16). Catalysed by phosphoribosylformimino-5-aminoimidazole carboxamide ribotide isomerase: hisA (M9782_11230).
5) N-(5'-Phospho-D-1'-ribulosylformimino)-5-amino-1-(5''-phospho-D-ribosyl)-4-imidazolecarboxamide => D-erythro-1-(Imidazol-4-yl)glycerol 3-phosphate. N-(5'-Phospho-D-1'-ribulosylformimino)-5-amino-1-(5''-phospho-D-ribosyl)-4-imidazolecarboxamide + L-Glutamine <=> D-erythro-1-(Imidazol-4-yl)glycerol 3-phosphate + 1-(5'-Phosphoribosyl)-5-amino-4-imidazolecarboxamide + L-Glutamate (R04558, EC 4.3.2.10). Catalysed by imidazole glycerol-phosphate synthase subunit HisF: hisF (M9782_11225); imidazole glycerol-phosphate synthase subunit HisH: hisH (M9782_11235).
6) D-erythro-1-(Imidazol-4-yl)glycerol 3-phosphate => 3-(Imidazol-4-yl)-2-oxopropyl phosphate. D-erythro-1-(Imidazol-4-yl)glycerol 3-phosphate <=> 3-(Imidazol-4-yl)-2-oxopropyl phosphate + H2O (R03457, EC 4.2.1.19). Catalysed by imidazoleglycerol-phosphate dehydratase / histidinol-phosphatase: hisB (M9782_11240).
7) 3-(Imidazol-4-yl)-2-oxopropyl phosphate <=> L-Histidinol phosphate. L-Histidinol phosphate + 2-Oxoglutarate <=> 3-(Imidazol-4-yl)-2-oxopropyl phosphate + L-Glutamate (R03243, EC 2.6.1.9). Catalysed by histidinol-phosphate aminotransferase: hisC (M9782_11245), M9782_12805.
8) L-Histidinol phosphate => L-Histidinol. L-Histidinol phosphate + H2O <=> L-Histidinol + Orthophosphate (R03013, EC 3.1.3.15). Catalysed by imidazoleglycerol-phosphate dehydratase / histidinol-phosphatase: hisB; histidinol-phosphatase: hisN (M9782_13140).
9) L-Histidinol => L-Histidinal. L-Histidinol + NAD+ <=> L-Histidinal + NADH + H+ (R03012, EC 1.1.1.23). Catalysed by histidinol dehydrogenase: hisD (M9782_11250).
10) L-Histidinal => L-Histidine. L-Histidinal + H2O + NAD+ <=> L-Histidine + NADH + H+ (R01163, EC 1.1.1.23). Catalysed by histidinol dehydrogenase: hisD.

## Compounds on the reference map, across all species
L-Glutamate; 2-Oxoglutarate; L-Aspartate; 5-Phospho-alpha-D-ribose 1-diphosphate; L-Histidine; Carnosine; Histamine; N-Formimino-L-glutamate; Urocanate; L-Histidinol; N-Formyl-L-aspartate; N-Formyl-L-glutamate; L-Histidinol phosphate; N(pi)-Methyl-L-histidine; beta-Alanyl-N(pi)-methyl-L-histidine; 3-(Imidazol-4-yl)-2-oxopropyl phosphate; L-Histidinal; 1-(5-Phospho-D-ribosyl)-ATP; Phosphoribosyl-AMP; Imidazole-4-acetate; Imidazol-5-yl-pyruvate; N-Formimino-L-aspartate; 4-Imidazolone-5-propanoate; 1-(5-Phosphoribosyl)imidazole-4-acetate; D-erythro-1-(Imidazol-4-yl)glycerol 3-phosphate; 1-(5'-Phosphoribosyl)-5-amino-4-imidazolecarboxamide; 5-(5-Phospho-D-ribosylaminoformimino)-1-(5-phosphoribosyl)-imidazole-4-carboxamide; N-(5'-Phospho-D-1'-ribulosylformimino)-5-amino-1-(5''-phospho-D-ribosyl)-4-imidazolecarboxamide; N-Methylhistamine; Imidazole-4-acetaldehyde; (1-Ribosylimidazole)-4-acetate; 4-Imidazolone-5-acetate; 4-(beta-Acetylaminoethyl)imidazole; Hydantoin-5-propionate; Imidazole lactate; Ergothioneine; Thiourocanic acid; 4-Oxoglutaramate; Hercynine; Methylimidazole acetaldehyde; Methylimidazoleacetic acid; N-Carbamyl-L-glutamate; Isoglutamine; Formylisoglutamine; Dihydrourocanate; S-(Hercyn-2-yl)-L-cysteine S-oxide; gamma-L-Glutamyl-S-(hercyn-2-yl)-L-cysteine S-oxide

## Modules complete in this genome
* Histidine biosynthesis, PRPP => histidine (M00026)

## Related pathways
* Pentose phosphate pathway; Purine metabolism; Alanine, aspartate and glutamate metabolism
